Coenzyme A biosynthesis in Niveispirillum cyanobacteriorum

Class: Cofactor biosynthesis. Proteins placed by automatic annotation (unreviewed entries).

Sub-pathway: CoA from (R)-pantothenate
Step 1 of 5: pantothenate kinase (EC 2.7.1.33). Genes: coaX (C0V82_00860, A0A2K9N7A6)
  (R)-pantothenate + ATP = (R)-4'-phosphopantothenate + ADP + H(+) [RHEA:16373]
Step 3 of 5: phosphopantothenoylcysteine decarboxylase (EC 4.1.1.36); phosphopantothenate--cysteine ligase (CTP) (EC 6.3.2.5). Genes: coaBC (C0V82_09850, A0A2K9NFC5)
  N-[(R)-4-phosphopantothenoyl]-L-cysteine + H(+) = (R)-4'-phosphopantetheine + CO2 [RHEA:16793]
  (R)-4'-phosphopantothenate + L-cysteine + CTP = N-[(R)-4-phosphopantothenoyl]-L-cysteine + CMP + diphosphate + H(+) [RHEA:19397]
Step 4 of 5: pantetheine-phosphate adenylyltransferase (EC 2.7.7.3). Genes: coaD (C0V82_03600, A0A2K9N8F0)
  (R)-4'-phosphopantetheine + ATP + H(+) = 3'-dephospho-CoA + diphosphate [RHEA:19801]
Step 5 of 5: dephospho-CoA kinase (EC 2.7.1.24). Genes: coaE (C0V82_12045, A0A2K9NCP7)
  3'-dephospho-CoA + ATP = ADP + CoA + H(+) [RHEA:18245]
